CTP biosynthesis via de novo pathway in Gelatoporia subvermispora B

Class: Pyrimidine metabolism. Proteins placed by automatic annotation (unreviewed entries).

Sub-pathway: CTP from UDP
Step 2 of 2: CTP synthase (glutamine hydrolyzing) (EC 6.3.4.2). Genes: CERSUDRAFT_117006 (M2QCT2)
  UTP + L-glutamine + ATP + H2O = CTP + L-glutamate + ADP + phosphate + 2 H(+) [RHEA:26426]
